A KEGG organism pathway
Organism: Chryseobacterium salivictor (Prokaryotes > Bacteria > Bacteroidota > Chryseobacterium)
The steps and any description are KEGG's general ones. This genome's genes are matched to them by orthology.
Only part of this genome's gene assignments is listed here.

## Reaction sequence 1
1) D-Fructose 6-phosphate <=> D-Mannose 6-phosphate. D-Mannose 6-phosphate <=> D-Fructose 6-phosphate (R00772, EC 5.3.1.8). Catalysed by mannose-6-phosphate isomerase: manA (NBC122_00173), algA (NBC122_00360), manC1 (NBC122_01359).
2) D-Mannose 6-phosphate <=> D-Mannose 1-phosphate (R01818, EC 5.4.2.8). Catalysed by phosphomannomutase: algC (NBC122_00816).
3) D-Mannose 1-phosphate => GDP-mannose. GTP + D-Mannose 1-phosphate <=> Diphosphate + GDP-mannose (R00885, EC 2.7.7.13). Catalysed by mannose-1-phosphate guanylyltransferase: rfbM (NBC122_00960).

## Further reactions
- D-Fructose 6-phosphate => D-Fructose 1,6-bisphosphate. ATP + D-Fructose 6-phosphate <=> ADP + D-Fructose 1,6-bisphosphate (R00756, EC 2.7.1.11). Catalysed by 6-phosphofructokinase 1: pfkA (NBC122_01747); 6-phosphofructokinase 2: pfkB (NBC122_00092).
- D-Fructose 1,6-bisphosphate => D-Fructose 6-phosphate. D-Fructose 1,6-bisphosphate + H2O <=> D-Fructose 6-phosphate + Orthophosphate (R00762, EC 3.1.3.11). Catalysed by fructose-1,6-bisphosphatase I: fbp (NBC122_00307).
- D-Fructose 1,6-bisphosphate <=> D-Glyceraldehyde 3-phosphate. D-Fructose 1,6-bisphosphate <=> Glycerone phosphate + D-Glyceraldehyde 3-phosphate (R01068, EC 4.1.2.13). Catalysed by fructose-bisphosphate aldolase, class I: fda (NBC122_00191); fructose-bisphosphate aldolase, class II: fbaA (NBC122_01012).
- D-Glyceraldehyde 3-phosphate <=> Glycerone phosphate (R01015, EC 5.3.1.1). Catalysed by triosephosphate isomerase (TIM): tpiA (NBC122_02143).
- D-Fructose 1-phosphate <=> Glycerone phosphate + D-Glyceraldehyde (R02568, EC 4.1.2.13). Catalysed by fructose-bisphosphate aldolase, class I: fda; fructose-bisphosphate aldolase, class II: fbaA.
- D-Allose 6-phosphate <=> D-Allulose 6-phosphate (R09030, EC 5.3.1.6). Catalysed by ribose 5-phosphate isomerase B: ywlF (NBC122_00185), rpiB (NBC122_00922).

This pathway is Fructose and mannose metabolism - Chryseobacterium salivictor.
KEGG pathway csal00051
Class: Metabolism > Carbohydrate metabolism

## Modules complete in this genome
- GDP-Man biosynthesis, Fru-6P => GDP-Man (M01000)
